N-acetylneuraminate degradation in Alkalibacterium kapii

Class: Amino-sugar metabolism. Proteins placed by automatic annotation (unreviewed entries).

Sub-pathway: D-fructose 6-phosphate from N-acetylneuraminate
Step 3 of 5: N-acylglucosamine-6-phosphate 2-epimerase (EC 5.1.3.9). Genes: nanE (AKA01nite_01920, A0A511AQT9), nanE (AKA01nite_07510, A0A511ASE6)
  an N-acyl-D-glucosamine 6-phosphate = an N-acyl-D-mannosamine 6-phosphate [RHEA:23932]
Step 5 of 5: glucosamine-6-phosphate deaminase (EC 3.5.99.6). Genes: nagB (AKA01nite_01150, A0A511AT57)
  alpha-D-glucosamine 6-phosphate + H2O = beta-D-fructose 6-phosphate + NH4(+) [RHEA:12172]
